L-histidine degradation into L-glutamate in Halorientalis pallida

Class: Amino-acid degradation. Proteins placed by automatic annotation (unreviewed entries).

Sub-pathway: N-formimidoyl-L-glutamate from L-histidine
Step 1 of 3: histidine ammonia-lyase (EC 4.3.1.3). Genes: hutH (EAF64_05625, A0A498L5T3)
  L-histidine = trans-urocanate + NH4(+) [RHEA:21232]
Step 2 of 3: urocanate hydratase (EC 4.2.1.49). Genes: hutU (EAF64_05655, A0A498KWP7)
  4-imidazolone-5-propanoate = trans-urocanate + H2O [RHEA:13101]
Step 3 of 3: imidazolonepropionase (EC 3.5.2.7). Genes: hutI (EAF64_05645, A0A498KXI5)
  4-imidazolone-5-propanoate + H2O = N-formimidoyl-L-glutamate [RHEA:23660]
